NAD(+) biosynthesis in Staphylothermus marinus F1

Class: Cofactor biosynthesis. Proteins placed by automatic annotation (unreviewed entries).

Sub-pathway: NAD(+) from nicotinamide D-ribonucleotide
Step 1 of 1: nicotinamide-nucleotide adenylyltransferase (EC 2.7.7.1). Genes: Smar_0936 (A3DN25), Smar_1488 (A3DPL7)
  beta-nicotinamide D-ribonucleotide + ATP + H(+) = diphosphate + NAD(+) [RHEA:21360]

Sub-pathway: nicotinate D-ribonucleotide from nicotinate
Step 1 of 1: nicotinate phosphoribosyltransferase (EC 6.3.4.21). Genes: Smar_0459 (A3DLQ8)
  5-phospho-alpha-D-ribose 1-diphosphate + nicotinate + ATP + H2O = nicotinate beta-D-ribonucleotide + ADP + phosphate + diphosphate [RHEA:36163]
